Organism: Pipa carvalhoi. Proteins placed by automatic annotation (unreviewed entries).

Sub-pathway: AMP from IMP
Step 1 of 2: adenylosuccinate synthase (EC 6.3.4.4). Genes: G5E3R9
  IMP + L-aspartate + GTP = N(6)-(1,2-dicarboxyethyl)-AMP + GDP + phosphate + 2 H(+) [RHEA:15753]

Pathway: AMP biosynthesis via de novo pathway (purine metabolism) in Pipa carvalhoi.
